CLDN18
Organism: Homo sapiens
Evidence: text mining, prediction, high-throughput screens or automatic expansion of pathway diagrams; not curated as such by hand
Identifier: P56856
Protein name: Claudin-18

Text-mined or predicted regulation:
- Transcription factors without a cited paper, each regulates transcription of CLDN18: CTCF, FOXA1, MITF, STAT1, TFAP2C [PAZAR, DoRothEA confidence D]